L-homocysteine biosynthesis in Nocardioides baekrokdamisoli

Class: Amino-acid biosynthesis. Proteins placed by automatic annotation (unreviewed entries).

Sub-pathway: L-homocysteine from S-adenosyl-L-homocysteine
Step 1 of 1: adenosylhomocysteinase (EC 3.13.2.1). Genes: ahcY (Back2_07950, A0A3G9IYT8)
  S-adenosyl-L-homocysteine + H2O = L-homocysteine + adenosine [RHEA:21708]
